XMP biosynthesis via de novo pathway in Aquisphaera giovannonii

Class: Purine metabolism. Proteins placed by automatic annotation (unreviewed entries).

Sub-pathway: XMP from IMP
Step 1 of 1: IMP dehydrogenase (EC 1.1.1.205). Genes: guaB_2 (OJF2_66540, A0A5B9WBJ8)
  IMP + NAD(+) + H2O = XMP + NADH + H(+) [RHEA:11708]
